A KEGG organism pathway
Organism: Thiomicrospira microaerophila (Prokaryotes > Bacteria > other Gammaproteobacteria > Thiomicrospira)
The steps and any description are KEGG's general ones. This genome's genes are matched to them by orthology.

Reaction sequence 1
Step 1: D-Fructose 6-phosphate => D-Glucosamine 6-phosphate. L-Glutamine + D-Fructose 6-phosphate <=> L-Glutamate + D-Glucosamine 6-phosphate (R00768, EC 2.6.1.16). Catalysed by glutamine---fructose-6-phosphate transaminase (isomerizing): glmS (JX580_00090), glmS (JX580_05800).
Step 2: D-Glucosamine 6-phosphate <=> alpha-D-Glucosamine 1-phosphate. alpha-D-Glucosamine 1-phosphate <=> D-Glucosamine 6-phosphate (R02060, EC 5.4.2.10). Catalysed by phosphoglucosamine mutase: glmM (JX580_02885).
Step 3: alpha-D-Glucosamine 1-phosphate => N-Acetyl-alpha-D-glucosamine 1-phosphate. Acetyl-CoA + alpha-D-Glucosamine 1-phosphate <=> CoA + N-Acetyl-alpha-D-glucosamine 1-phosphate (R05332, EC 2.3.1.157). Catalysed by bifunctional UDP-N-acetylglucosamine pyrophosphorylase / glucosamine-1-phosphate N-acetyltransferase: glmU (JX580_10915).
Step 4: N-Acetyl-alpha-D-glucosamine 1-phosphate => UDP-N-acetyl-alpha-D-glucosamine. UTP + N-Acetyl-alpha-D-glucosamine 1-phosphate <=> Diphosphate + UDP-N-acetyl-alpha-D-glucosamine (R00416, EC 2.7.7.23). Catalysed by bifunctional UDP-N-acetylglucosamine pyrophosphorylase / glucosamine-1-phosphate N-acetyltransferase: glmU.
Step 5: UDP-N-acetyl-alpha-D-glucosamine => UDP-N-acetyl-3-(1-carboxyvinyl)-D-glucosamine. Phosphoenolpyruvate + UDP-N-acetyl-alpha-D-glucosamine <=> UDP-N-acetyl-3-(1-carboxyvinyl)-D-glucosamine + Orthophosphate (R00660, EC 2.5.1.7). Catalysed by UDP-N-acetylglucosamine 1-carboxyvinyltransferase: murA (JX580_03305).
Step 6: UDP-N-acetyl-3-(1-carboxyvinyl)-D-glucosamine => UDP-N-acetylmuramate. UDP-N-acetylmuramate + NAD+ <=> UDP-N-acetyl-3-(1-carboxyvinyl)-D-glucosamine + NADH + H+ (R03191, EC 1.3.1.98). Catalysed by UDP-N-acetylmuramate dehydrogenase: murB (JX580_06750). Alternatively: UDP-N-acetylmuramate + NADP+ <=> UDP-N-acetyl-3-(1-carboxyvinyl)-D-glucosamine + NADPH + H+ (R03192, EC 1.3.1.98). Catalysed by UDP-N-acetylmuramate dehydrogenase: murB.

Reaction sequence 2
Step 1: 1,6-Anhydro-N-acetyl-beta-muramate => N-Acetylmuramic acid 6-phosphate. ATP + 1,6-Anhydro-N-acetyl-beta-muramate + H2O <=> ADP + N-Acetylmuramic acid 6-phosphate (R12755, EC 2.7.1.170). Catalysed by anhydro-N-acetylmuramic acid kinase: JX580_03130.
Step 2: N-Acetylmuramic acid 6-phosphate => N-Acetylmuramate. N-Acetylmuramic acid 6-phosphate + H2O <=> N-Acetylmuramate + Orthophosphate (R11785, EC 3.1.3.105). Catalysed by N-acetyl-D-muramate 6-phosphate phosphatase: JX580_04240.
Step 3: N-Acetylmuramate => N-Acetylmuramic acid alpha-1-phosphate. N-Acetylmuramate + ATP <=> N-Acetylmuramic acid alpha-1-phosphate + ADP (R11024, EC 2.7.1.221). Catalysed by N-acetylmuramate 1-kinase: JX580_07835.
Step 4: N-Acetylmuramic acid alpha-1-phosphate => UDP-N-acetylmuramate. N-Acetylmuramic acid alpha-1-phosphate + UTP <=> UDP-N-acetylmuramate + Diphosphate (R11025, EC 2.7.7.99). Catalysed by N-acetyl-alpha-D-muramate 1-phosphate uridylyltransferase: JX580_07830.

Reaction sequence 3
Step 1: alpha-D-Glucose => alpha-D-Glucose 6-phosphate. ATP + alpha-D-Glucose <=> ADP + alpha-D-Glucose 6-phosphate (R01786, EC 2.7.1.2). Catalysed by glucokinase: JX580_07815.
Step 2: alpha-D-Glucose 6-phosphate <=> D-Glucose 1-phosphate. D-Glucose 1-phosphate <=> alpha-D-Glucose 6-phosphate (R00959, EC 5.4.2.2). Catalysed by phosphoglucomutase: JX580_10635; phosphomannomutase / phosphoglucomutase: JX580_09935.
Step 3: D-Glucose 1-phosphate <=> UDP-glucose. UTP + D-Glucose 1-phosphate <=> Diphosphate + UDP-glucose (R00289, EC 2.7.7.9). Catalysed by UTP--glucose-1-phosphate uridylyltransferase: galU (JX580_09145).

Reaction sequence 4
Step 1: UDP-glucose => UDP-glucuronate. UDP-glucose + H2O + 2 NAD+ <=> UDP-glucuronate + 2 NADH + 2 H+ (R00286, EC 1.1.1.22). Catalysed by UDPglucose 6-dehydrogenase: JX580_05795, JX580_09135.
Step 2: UDP-glucuronate <=> UDP-D-galacturonate (R01385, EC 5.1.3.6). Catalysed by UDP-glucuronate 4-epimerase: JX580_05785.

Further reactions
- D-Mannose 6-phosphate <=> D-Mannose 1-phosphate (R01818, EC 5.4.2.8). Catalysed by phosphomannomutase / phosphoglucomutase: JX580_09935.
- N-Acetyl-D-glucosamine => N-Acetyl-alpha-D-glucosamine 1-phosphate. N-Acetyl-D-glucosamine + ATP <=> N-Acetyl-alpha-D-glucosamine 1-phosphate + ADP (R08968, EC 2.7.1.162, 2.7.1.-). Catalysed by N-acetylmuramate 1-kinase: JX580_07835.
- Chitobiose => N-Acetyl-D-glucosamine. Chitobiose + H2O <=> 2 N-Acetyl-D-glucosamine (R00022, EC 3.2.1.52). Catalysed by beta-N-acetylhexosaminidase: nagZ (JX580_06755).
- alpha-D-Glucose 6-phosphate <=> beta-D-Fructose 6-phosphate (R02740, EC 5.3.1.9). Catalysed by glucose-6-phosphate isomerase: pgi (JX580_09140).
- alpha-D-Glucose 6-phosphate <=> D-Fructose 6-phosphate (R13199, EC 5.3.1.9). Catalysed by glucose-6-phosphate isomerase: pgi.
- D-Glucose 1-phosphate <=> ADP-glucose. ATP + D-Glucose 1-phosphate <=> Diphosphate + ADP-glucose (R00948, EC 2.7.7.27). Catalysed by glucose-1-phosphate adenylyltransferase: glgC (JX580_07810).
- D-Glucose 1-phosphate => dTDP-glucose. dTTP + D-Glucose 1-phosphate <=> Diphosphate + dTDP-glucose (R02328, EC 2.7.7.24). Catalysed by glucose-1-phosphate thymidylyltransferase: rfbA (JX580_00380), rfbA (JX580_05065).
- D-Fructose => D-Fructose 6-phosphate. ATP + D-Fructose <=> ADP + D-Fructose 6-phosphate (R00760, EC 2.7.1.4). Catalysed by fructokinase: JX580_07100.

Name of this pathway: Amino sugar and nucleotide sugar metabolism - Thiomicrospira microaerophila
KEGG pathway tmh00520
Class: Metabolism > Glycan biosynthesis and metabolism

Modules complete in this genome
- UDP-Glc biosynthesis, Glc => UDP-Glc (M00549)
- UDP-GlcNAc biosynthesis, prokaryotes, Fru-6P => UDP-GlcNAc (M00909)
- UDP-MurNAc biosynthesis, Fru-6P => UDP-MurNAc (M00995)
- UDP-GlcA/GalA biosynthesis, UDP-Glc => UDP-GlcA => UDP-GalA (M00999)
- UDP-MurNAc biosynthesis, anhMurNAc => UDP-MurNAc (M00996)
